Organism: Lonicera japonica
Source: MapMan bin assignment (PLAZA 5.0)

Receptor (1):
Lj6A797T30

Regulatory protein (1):
Lj4A49T79

Regulatory protein (9):
Lj7C47T3, Lj7A51G15, Lj7A47T39, Lj7C48G3, Lj7A46T15, Lj7C46T7, Lj7A52G17, Lj7C53G2, Lj4A138G42

MapMan bin: External stimuli response > pathogen > effector-triggered immunity (ETI) network > TNL-mediated effector-triggered immunity
Identifier: 26.9.2.1
Parent bin: External stimuli response > pathogen > effector-triggered immunity (ETI) network
Child terms with annotated genes: External stimuli response > pathogen > effector-triggered immunity (ETI) network > TNL-mediated effector-triggered immunity > effector receptor (NLR) (1); External stimuli response > pathogen > effector-triggered immunity (ETI) network > TNL-mediated effector-triggered immunity > regulatory protein (ADR) (1); External stimuli response > pathogen > effector-triggered immunity (ETI) network > TNL-mediated effector-triggered immunity > regulatory protein (NRG) (9)
